MapMan bin: Lipid metabolism > phytosterol metabolism > phytosterol C4-demethylation complex > 3-beta hydroxysteroid dehydrogenase component CSD
Species: Spirodela polyrhiza
Database: MapMan bin assignment (MapMan store resource 545)
Identifier: 5.5.2.3
Parent bin: Lipid metabolism > phytosterol metabolism > phytosterol C4-demethylation complex

Genes assigned to this bin (2):
- spipo13g0014500
- spipo10g0056300
